# Pyruvate metabolism - Edaphobacter paludis
KEGG pathway epl00620
Organism: Edaphobacter paludis (Prokaryotes > Bacteria > Acidobacteriota > Edaphobacter)
The steps and any description are KEGG's general ones. This genome's genes are matched to them by orthology.
Only part of this genome's gene assignments is listed here.
Class: Metabolism > Carbohydrate metabolism

[Pyruvate oxidation, pyruvate => acetyl-CoA (module M00307, complete in this genome)]
1. Pyruvate + Thiamin diphosphate => 2-(alpha-Hydroxyethyl)thiamine diphosphate. Pyruvate + Thiamin diphosphate <=> 2-(alpha-Hydroxyethyl)thiamine diphosphate + CO2 (R00014, EC 1.2.4.1). Catalysed by pyruvate dehydrogenase E1 component: aceE (P4G45_10145).
2. 2-(alpha-Hydroxyethyl)thiamine diphosphate + Enzyme N6-(lipoyl)lysine <=> [Dihydrolipoyllysine-residue acetyltransferase] S-acetyldihydrolipoyllysine + Thiamin diphosphate (R03270, EC 1.2.4.1). Catalysed by pyruvate dehydrogenase E1 component: aceE.
3. [Dihydrolipoyllysine-residue acetyltransferase] S-acetyldihydrolipoyllysine <=> Acetyl-CoA + Enzyme N6-(dihydrolipoyl)lysine. Acetyl-CoA + Enzyme N6-(dihydrolipoyl)lysine <=> CoA + [Dihydrolipoyllysine-residue acetyltransferase] S-acetyldihydrolipoyllysine (R02569, EC 2.3.1.12). Catalysed by pyruvate dehydrogenase E2 component (dihydrolipoyllysine-residue acetyltransferase): sucB (P4G45_00325).
- Alternative to steps 1-3: Pyruvate => Acetyl-CoA. Pyruvate + CoA + NAD+ <=> Acetyl-CoA + CO2 + NADH + H+ (R00209, EC 1.2.1.104). Catalysed by pyruvate dehydrogenase E1 component: aceE; dihydrolipoyl dehydrogenase: lpdA (P4G45_00340); pyruvate dehydrogenase E2 component (dihydrolipoyllysine-residue acetyltransferase): sucB.
4. Enzyme N6-(dihydrolipoyl)lysine <=> Enzyme N6-(lipoyl)lysine. Enzyme N6-(dihydrolipoyl)lysine + NAD+ <=> Enzyme N6-(lipoyl)lysine + NADH + H+ (R07618, EC 1.8.1.4). Catalysed by dihydrolipoyl dehydrogenase: lpdA.

[CAM (Crassulacean acid metabolism), dark (module M00168, complete in this genome)]
1. Phosphoenolpyruvate + CO2 => Oxaloacetate. Orthophosphate + Oxaloacetate <=> H2O + Phosphoenolpyruvate + CO2 (R00345, EC 4.1.1.31). Catalysed by phosphoenolpyruvate carboxylase: ppc (P4G45_15295).
2. Oxaloacetate <=> (S)-Malate. (S)-Malate + NAD+ <=> Oxaloacetate + NADH + H+ (R00342, EC 1.1.1.37). Catalysed by malate dehydrogenase: mdh (P4G45_12135).

[Further reactions]
- Pyruvate <=> Phosphoenolpyruvate. ATP + Pyruvate + H2O <=> AMP + Phosphoenolpyruvate + Orthophosphate (R00199, EC 2.7.9.2). Catalysed by pyruvate, water dikinase: ppsA (P4G45_06345).
- Phosphoenolpyruvate => Pyruvate. ATP + Pyruvate <=> ADP + Phosphoenolpyruvate (R00200, EC 2.7.1.40). Catalysed by pyruvate kinase: pyk (P4G45_12700).
- Acetyl phosphate => Acetate. Acetyl phosphate + H2O <=> Acetate + Orthophosphate (R00317, EC 3.6.1.7). Catalysed by acylphosphatase: P4G45_03010.
- Acetate <=> Acetyl adenylate. ATP + Acetate <=> Diphosphate + Acetyl adenylate (R00316, EC 6.2.1.1). Catalysed by acetyl-CoA synthetase: acs (P4G45_07020).
- Acetyl adenylate <=> Acetyl-CoA. Acetyl adenylate + CoA <=> AMP + Acetyl-CoA (R00236, EC 6.2.1.1). Catalysed by acetyl-CoA synthetase: acs.
- Acetyl-CoA => Malonyl-CoA. ATP + Acetyl-CoA + HCO3- <=> ADP + Orthophosphate + Malonyl-CoA (R00742, EC 6.4.1.2). Catalysed by acetyl-CoA carboxylase, biotin carboxylase subunit: accC (P4G45_11200), accC (P4G45_16475); acetyl-CoA carboxylase carboxyl transferase subunit beta: accD (P4G45_00145); acetyl-CoA carboxylase biotin carboxyl carrier protein: accB (P4G45_11205).
- Acetyl-CoA => alpha-Isopropylmalate. alpha-Isopropylmalate + CoA <=> Acetyl-CoA + 3-Methyl-2-oxobutanoic acid + H2O (R01213, EC 2.3.3.13). Catalysed by 2-isopropylmalate synthase: P4G45_04210.
- Phosphoenolpyruvate => Pyruvate. Nucleoside triphosphate + Pyruvate <=> NDP + Phosphoenolpyruvate (R02320, EC 2.7.1.40). Catalysed by pyruvate kinase: pyk.
- (S)-Malate <=> Fumarate. (S)-Malate <=> Fumarate + H2O (R01082, EC 4.2.1.2). Catalysed by fumarate hydratase, class I: P4G45_03165.
- Ethanol <=> Acetaldehyde. Ethanol + NADP+ <=> Acetaldehyde + NADPH + H+ (R00746, EC 1.1.1.2). Catalysed by alcohol dehydrogenase (NADP+): P4G45_03020.
- Ethanol <=> Acetaldehyde. Ethanol + NAD+ <=> Acetaldehyde + NADH + H+ (R00754, EC 1.1.1.1). Catalysed by alcohol dehydrogenase, propanol-preferring: P4G45_05835.

[Modules complete in this genome]
- CAM (Crassulacean acid metabolism), dark (M00168)
- Pyruvate oxidation, pyruvate => acetyl-CoA (M00307)
